Organism: Carica papaya
Source: MapMan bin assignment (PLAZA 5.0)

Genes assigned to this bin (2):
- Cpa.g.sc232.4
- Cpa.g.sc286.15

MapMan bin: Multi-process regulation > Programmed Cell Death (PCD) system > vacuole-mediated cell death > cysteine protease (XCP)
Identifier: 27.2.4.4
Parent bin: Multi-process regulation > Programmed Cell Death (PCD) system > vacuole-mediated cell death
